L-tyrosine biosynthesis in Paenibacillus amylolyticus

Class: Amino-acid biosynthesis. Proteins placed by automatic annotation (unreviewed entries).

Sub-pathway: (4-hydroxyphenyl)pyruvate from prephenate (NAD(+) route)
Step 1 of 1: prephenate dehydrogenase (EC 1.3.1.12). Genes: EC604_20925 (A0A5M9WXK1)
  prephenate + NAD(+) = 3-(4-hydroxyphenyl)pyruvate + CO2 + NADH [RHEA:13869]
